Cell Envelope Biosynthesis in Legionella hackeliae ATCC 35250
Subsystem of EMBL GEMs Legionella hackeliae ATCC 35250, a genome-scale metabolic model of Legionella hackeliae ATCC 35250. It holds 108 reactions and 36 genes.
The model file names no subsystems; reactions are grouped by the subsystem or pathway that their identifiers have in BiGG, VMH, KEGG or MetaCyc, so a group may be only a fragment of its pathway.

1. 3-oxoacyl-[acyl-carrier-protein] reductase (n-C4:0) (3OAR40), EC 1.1.1.100
   Acetoacetyl-ACP + H+ + NADPH ⇌ (3R)-3-Hydroxyacyl-[acyl-carrier protein] + NADP+  (cytosol)
   Genes: WP_045106117.1 or WP_045106580.1 or WP_045106897.1 or WP_045107011.1

2. 3-hydroxyacyl-[acyl-carrier-protein] dehydratase (n-C4:0) (3HAD40), EC 4.2.1.58
   (3R)-3-Hydroxyacyl-[acyl-carrier protein] → But-2-enoyl-[acyl-carrier protein] + H2O  (cytosol)
   Genes: WP_045105007.1 or WP_045105186.1

3. Enoyl-[acyl-carrier-protein] reductase (NADH) (n-C4:0) (EAR40x), EC 2.3.1.-
   But-2-enoyl-[acyl-carrier protein] + H+ + NADH → Butyryl-ACP (n-C4:0ACP) + NAD+  (cytosol)
   Genes: WP_045105276.1

4. 3-oxoacyl-[acyl-carrier-protein] synthase (n-C6:0) (3OAS60), EC 2.3.1.86
   Butyryl-ACP (n-C4:0ACP) + H+ + Malonyl-[acyl-carrier protein] → 3-Oxohexanoyl-[acyl-carrier protein] + Acyl carrier protein + CO2  (cytosol)
   Genes: WP_045104885.1 or WP_045105008.1 or WP_045106115.1 or WP_045107006.1

5. 3-oxoacyl-[acyl-carrier-protein] reductase (n-C6:0) (3OAR60), EC 2.3.1.86
   3-Oxohexanoyl-[acyl-carrier protein] + H+ + NADPH ⇌ (R)-3-Hydroxyhexanoyl-[acyl-carrier protein] + NADP+  (cytosol)
   Genes: WP_045106117.1 or WP_045106580.1 or WP_045106897.1 or WP_045107011.1

6. 3-hydroxyacyl-[acyl-carrier-protein] dehydratase (n-C6:0) (3HAD60), EC 4.2.1.59
   (R)-3-Hydroxyhexanoyl-[acyl-carrier protein] → H2O + Trans-Hex-2-enoyl-[acyl-carrier protein]  (cytosol)
   Genes: WP_045105007.1 or WP_045105186.1

7. Enoyl-[acyl-carrier-protein] reductase (NADH) (n-C6:0) (EAR60x), EC 2.3.1.-
   H+ + NADH + Trans-Hex-2-enoyl-[acyl-carrier protein] → Hexanoyl-ACP (n-C6:0ACP) + NAD+  (cytosol)
   Genes: WP_045105276.1

8. 3-oxoacyl-[acyl-carrier-protein] synthase (n-C8:0) (3OAS80), EC 2.3.1.86
   H+ + Hexanoyl-ACP (n-C6:0ACP) + Malonyl-[acyl-carrier protein] → 3-Oxooctanoyl-[acyl-carrier protein] + Acyl carrier protein + CO2  (cytosol)
   Genes: WP_045104885.1 or WP_045105008.1 or WP_045106115.1 or WP_045107006.1

9. 3-oxoacyl-[acyl-carrier-protein] reductase (n-C8:0) (3OAR80), EC 2.3.1.86
   3-Oxooctanoyl-[acyl-carrier protein] + H+ + NADPH ⇌ (R)-3-Hydroxyoctanoyl-[acyl-carrier protein] + NADP+  (cytosol)
   Genes: WP_045106117.1 or WP_045106580.1 or WP_045106897.1 or WP_045107011.1

10. 3-hydroxyacyl-[acyl-carrier-protein] dehydratase (n-C8:0) (3HAD80), EC 4.2.1.59
   (R)-3-Hydroxyoctanoyl-[acyl-carrier protein] → H2O + Trans-Oct-2-enoyl-[acyl-carrier protein]  (cytosol)
   Genes: WP_045105007.1 or WP_045105186.1

11. Enoyl-[acyl-carrier-protein] reductase (NADH) (n-C8:0) (EAR80x), EC 2.3.1.-
   H+ + NADH + Trans-Oct-2-enoyl-[acyl-carrier protein] → NAD+ + Octanoyl-ACP (n-C8:0ACP)  (cytosol)
   Genes: WP_045105276.1

12. 3-oxoacyl-[acyl-carrier-protein] synthase (n-C10:0) (3OAS100), EC 2.3.1.86
   H+ + Malonyl-[acyl-carrier protein] + Octanoyl-ACP (n-C8:0ACP) → 3-Oxodecanoyl-[acyl-carrier protein] + Acyl carrier protein + CO2  (cytosol)
   Genes: WP_045104885.1 or WP_045105008.1 or WP_045106115.1 or WP_045107006.1

13. 3-oxoacyl-[acyl-carrier-protein] reductase (n-C10:0) (3OAR100), EC 2.3.1.86
   3-Oxodecanoyl-[acyl-carrier protein] + H+ + NADPH ⇌ (R)-3-Hydroxydecanoyl-[acyl-carrier protein] + NADP+  (cytosol)
   Genes: WP_045106117.1 or WP_045106580.1 or WP_045106897.1 or WP_045107011.1

14. 3-hydroxyacyl-[acyl-carrier-protein] dehydratase (n-C10:0) (3HAD100), EC 4.2.1.59
   (R)-3-Hydroxydecanoyl-[acyl-carrier protein] → H2O + Trans-Dec-2-enoyl-[acyl-carrier protein]  (cytosol)
   Genes: WP_045105007.1 or WP_045105186.1

15. Enoyl-[acyl-carrier-protein] reductase (NADH) (n-C10:0) (EAR100x), EC 2.3.1.-
   H+ + NADH + Trans-Dec-2-enoyl-[acyl-carrier protein] → Decanoyl-ACP (n-C10:0ACP) + NAD+  (cytosol)
   Genes: WP_045105276.1

16. 3-oxoacyl-[acyl-carrier-protein] synthase (n-C12:0) (3OAS120), EC 2.3.1.86
   Decanoyl-ACP (n-C10:0ACP) + H+ + Malonyl-[acyl-carrier protein] → 3-Oxododecanoyl-[acyl-carrier protein] + Acyl carrier protein + CO2  (cytosol)
   Genes: WP_045104885.1 or WP_045105008.1 or WP_045106115.1 or WP_045107006.1

17. 3-oxoacyl-[acyl-carrier-protein] reductase (n-C12:0) (3OAR120), EC 2.3.1.86
   3-Oxododecanoyl-[acyl-carrier protein] + H+ + NADPH ⇌ (R)-3-Hydroxydodecanoyl-[acyl-carrier protein] + NADP+  (cytosol)
   Genes: WP_045106117.1 or WP_045106580.1 or WP_045106897.1 or WP_045107011.1

18. 3-hydroxyacyl-[acyl-carrier-protein] dehydratase (n-C12:0) (3HAD120), EC 4.2.1.59
   (R)-3-Hydroxydodecanoyl-[acyl-carrier protein] → H2O + Trans-Dodec-2-enoyl-[acyl-carrier protein]  (cytosol)
   Genes: WP_045105007.1 or WP_045105186.1

19. Enoyl-[acyl-carrier-protein] reductase (NADH) (n-C12:0) (EAR120x), EC 2.3.1.-
   H+ + NADH + Trans-Dodec-2-enoyl-[acyl-carrier protein] → Dodecanoyl-ACP (n-C12:0ACP) + NAD+  (cytosol)
   Genes: WP_045105276.1

20. 3-oxoacyl-[acyl-carrier-protein] synthase (n-C14:0) (3OAS140), EC 2.3.1.86
   Dodecanoyl-ACP (n-C12:0ACP) + H+ + Malonyl-[acyl-carrier protein] → 3-Oxotetradecanoyl-[acyl-carrier protein] + Acyl carrier protein + CO2  (cytosol)
   Genes: WP_045104885.1 or WP_045105008.1 or WP_045106115.1 or WP_045107006.1

21. 3-oxoacyl-[acyl-carrier-protein] reductase (n-C14:0) (3OAR140), EC 2.3.1.86
   3-Oxotetradecanoyl-[acyl-carrier protein] + H+ + NADPH ⇌ (R)-3-Hydroxytetradecanoyl-[acyl-carrier protein] + NADP+  (cytosol)
   Genes: WP_045106117.1 or WP_045106580.1 or WP_045106897.1 or WP_045107011.1

22. 3-hydroxyacyl-[acyl-carrier-protein] dehydratase (n-C14:0) (3HAD140), EC 4.2.1.59
   (R)-3-Hydroxytetradecanoyl-[acyl-carrier protein] → H2O + Trans-Tetradec-2-enoyl-[acyl-carrier protein]  (cytosol)
   Genes: WP_045105007.1 or WP_045105186.1

23. Enoyl-[acyl-carrier-protein] reductase (NADH) (n-C14:0) (EAR140x), EC 2.3.1.-
   H+ + NADH + Trans-Tetradec-2-enoyl-[acyl-carrier protein] → Myristoyl-ACP (n-C14:0ACP) + NAD+  (cytosol)
   Genes: WP_045105276.1

24. 3-oxoacyl-[acyl-carrier-protein] synthase (n-C16:0) (3OAS160), EC 2.3.1.86
   H+ + Malonyl-[acyl-carrier protein] + Myristoyl-ACP (n-C14:0ACP) → 3-Oxohexadecanoyl-[acyl-carrier protein] + Acyl carrier protein + CO2  (cytosol)
   Genes: WP_045104885.1 or WP_045105008.1 or WP_045106115.1 or WP_045107006.1

25. 3-oxoacyl-[acyl-carrier-protein] reductase (n-C16:0) (3OAR160), EC 2.3.1.86
   3-Oxohexadecanoyl-[acyl-carrier protein] + H+ + NADPH ⇌ R-3-hydroxypalmitoyl-[acyl-carrier protein] + NADP+  (cytosol)
   Genes: WP_045106117.1 or WP_045106580.1 or WP_045106897.1 or WP_045107011.1

26. 3-hydroxyacyl-[acyl-carrier-protein] dehydratase (n-C16:0) (3HAD160), EC 4.2.1.59
   R-3-hydroxypalmitoyl-[acyl-carrier protein] → H2O + Trans-Hexadec-2-enoyl-[acyl-carrier protein]  (cytosol)
   Genes: WP_045105007.1 or WP_045105186.1

27. Enoyl-[acyl-carrier-protein] reductase (NADH) (n-C16:0) (EAR160x), EC 1.3.1.9
   H+ + NADH + Trans-Hexadec-2-enoyl-[acyl-carrier protein] → NAD+ + Palmitoyl-ACP (n-C16:0ACP)  (cytosol)
   Genes: WP_045105276.1

28. 3-oxoacyl-[acyl-carrier-protein] synthase (n-C18:0) (3OAS180), EC 2.3.1.41
   H+ + Malonyl-[acyl-carrier protein] + Palmitoyl-ACP (n-C16:0ACP) → 3-Oxooctadecanoyl-[acyl-carrier protein] + Acyl carrier protein + CO2  (cytosol)
   Genes: WP_045104885.1 or WP_045105008.1 or WP_045106115.1 or WP_045107006.1

29. 3-oxoacyl-[acyl-carrier-protein] reductase (n-C18:0) (3OAR180), EC 1.1.1.100
   3-Oxooctadecanoyl-[acyl-carrier protein] + H+ + NADPH ⇌ (R)-3-Hydroxyoctadecanoyl-[acyl-carrier protein] + NADP+  (cytosol)
   Genes: WP_045106117.1 or WP_045106580.1 or WP_045106897.1 or WP_045107011.1

30. 3-hydroxyacyl-[acyl-carrier-protein] dehydratase (n-C18:0) (3HAD180), EC 4.2.1.61
   (R)-3-Hydroxyoctadecanoyl-[acyl-carrier protein] → H2O + Trans-octadec-2-enoyl-[acyl-carrier protein]  (cytosol)
   Genes: WP_045105007.1 or WP_045105186.1

31. Enoyl-[acyl-carrier-protein] reductase (NADH) (n-C18:0) (EAR180x), EC 1.3.1.9
   H+ + NADH + Trans-octadec-2-enoyl-[acyl-carrier protein] → NAD+ + Octadecanoyl-ACP (n-C18:0ACP)  (cytosol)
   Genes: WP_045105276.1

32. Enoyl-[acyl-carrier-protein] reductase (NADPH) (n-C18:0) (EAR180y), EC 1.3.1.10
   H+ + NADPH + Trans-octadec-2-enoyl-[acyl-carrier protein] → NADP+ + Octadecanoyl-ACP (n-C18:0ACP)  (cytosol)
   Genes: WP_045105276.1

33. Acyl-[acyl-carrier-protein] synthetase  (n-C14:1) (AACPS2), EC 6.2.1.20
   Acyl carrier protein + ATP + Tetradecenoate (n-C14:1) → AMP + Diphosphate + Cis-tetradec-7-enoyl-[acyl-carrier protein] (n-C14:1)  (cytosol)

34. 3-oxoacyl-[acyl-carrier-protein] synthase (n-C16:1) (3OAS161), EC 2.3.1.41
   H+ + Malonyl-[acyl-carrier protein] + Cis-tetradec-7-enoyl-[acyl-carrier protein] (n-C14:1) → 3-oxo-cis-palm-9-eoyl-[acyl-carrier protein] + Acyl carrier protein + CO2  (cytosol)
   Genes: WP_045104885.1 or WP_045105008.1 or WP_045107006.1

35. 3-oxoacyl-[acyl-carrier-protein] reductase (n-C16:1) (3OAR161), EC 1.1.1.100
   3-oxo-cis-palm-9-eoyl-[acyl-carrier protein] + H+ + NADPH → (R)-3-hydroxy-cis-palm-9-eoyl-[acyl-carrier protein] + NADP+  (cytosol)
   Genes: WP_045106117.1 or WP_045106580.1 or WP_045106897.1 or WP_045107011.1

36. 3-hydroxyacyl-[acyl-carrier-protein] dehydratase (n-C16:1) (3HAD161), EC 4.2.1.61
   (R)-3-hydroxy-cis-palm-9-eoyl-[acyl-carrier protein] → H2O + Trans-3-cis-9-palmitoleoyl-[acyl-carrier protein]  (cytosol)
   Genes: WP_045105007.1 or WP_045105186.1

37. Enoyl-[acyl-carrier-protein] reductase (NADH) (n-C16:1) (EAR161x), EC 1.3.1.9
   H+ + NADH + Trans-3-cis-9-palmitoleoyl-[acyl-carrier protein] → Cis-hexadec-9-enoyl-[acyl-carrier protein] (n-C16:1) + NAD+  (cytosol)
   Genes: WP_045105276.1

38. 3-oxoacyl-[acyl-carrier-protein] synthase (n-C18:1) (3OAS181), EC 2.3.1.179
   H+ + Cis-hexadec-9-enoyl-[acyl-carrier protein] (n-C16:1) + Malonyl-[acyl-carrier protein] → 3-oxo-cis-vacc-11-enoyl-[acyl-carrier protein] + Acyl carrier protein + CO2  (cytosol)
   Genes: WP_045104885.1 or WP_045105008.1 or WP_045106115.1 or WP_045107006.1

39. 3-oxoacyl-[acyl-carrier-protein] reductase (n-C18:1) (3OAR181), EC 1.1.1.100
   3-oxo-cis-vacc-11-enoyl-[acyl-carrier protein] + H+ + NADPH → (R)-3-hydroxy-cis-vacc-11-enoyl-[acyl-carrier protein] + NADP+  (cytosol)
   Genes: WP_045106117.1 or WP_045106580.1 or WP_045106897.1 or WP_045107011.1

40. 3-hydroxyacyl-[acyl-carrier-protein] dehydratase (n-C18:1) (3HAD181), EC 4.2.1.61
   (R)-3-hydroxy-cis-vacc-11-enoyl-[acyl-carrier protein] → H2O + Trans-3-cis-11-vacceoyl-[acyl-carrier protein]  (cytosol)
   Genes: WP_045105007.1 or WP_045105186.1

41. Enoyl-[acyl-carrier-protein] reductase (NADH) (n-C18:1) (EAR181x), EC 1.3.1.9
   H+ + NADH + Trans-3-cis-11-vacceoyl-[acyl-carrier protein] → NAD+ + Cis-octadec-11-enoyl-[acyl-carrier protein] (n-C18:1)  (cytosol)
   Genes: WP_045105276.1

42. Enoyl-[acyl-carrier-protein] reductase (NADPH) (n-C18:1) (EAR181y), EC 1.3.1.10
   H+ + NADPH + Trans-3-cis-11-vacceoyl-[acyl-carrier protein] → NADP+ + Cis-octadec-11-enoyl-[acyl-carrier protein] (n-C18:1)  (cytosol)
   Genes: WP_045105276.1

43. Enoyl-[acyl-carrier-protein] reductase (NADPH) (n-C16:1) (EAR161y), EC 1.3.1.10
   H+ + NADPH + Trans-3-cis-9-palmitoleoyl-[acyl-carrier protein] → Cis-hexadec-9-enoyl-[acyl-carrier protein] (n-C16:1) + NADP+  (cytosol)
   Genes: WP_045105276.1

44. Enoyl-[acyl-carrier-protein] reductase (NADPH) (n-C16:0) (EAR160y), EC 1.3.1.10
   H+ + NADPH + Trans-Hexadec-2-enoyl-[acyl-carrier protein] → NADP+ + Palmitoyl-ACP (n-C16:0ACP)  (cytosol)
   Genes: WP_045105276.1

45. Enoyl-[acyl-carrier-protein] reductase (NADPH) (n-C14:0) (EAR140y), EC 2.3.1.86
   H+ + NADPH + Trans-Tetradec-2-enoyl-[acyl-carrier protein] → Myristoyl-ACP (n-C14:0ACP) + NADP+  (cytosol)
   Genes: WP_045105276.1

46. Enoyl-[acyl-carrier-protein] reductase (NADPH) (n-C12:0) (EAR120y), EC 2.3.1.86
   H+ + NADPH + Trans-Dodec-2-enoyl-[acyl-carrier protein] → Dodecanoyl-ACP (n-C12:0ACP) + NADP+  (cytosol)
   Genes: WP_045105276.1

47. Enoyl-[acyl-carrier-protein] reductase (NADPH) (n-C10:0) (EAR100y), EC 2.3.1.86
   H+ + NADPH + Trans-Dec-2-enoyl-[acyl-carrier protein] → Decanoyl-ACP (n-C10:0ACP) + NADP+  (cytosol)
   Genes: WP_045105276.1

48. Trans-2-decenoyl-ACP isomerase (T2DECAI)
   Trans-Dec-2-enoyl-[acyl-carrier protein] ⇌ Cis-dec-3-enoyl-[acyl-carrier protein] (n-C10:1)  (cytosol)
   Genes: WP_045105186.1

49. 3-oxoacyl-[acyl-carrier-protein] synthase (n-C12:1) (3OAS121), EC 2.3.1.41
   Cis-dec-3-enoyl-[acyl-carrier protein] (n-C10:1) + H+ + Malonyl-[acyl-carrier protein] → 3-oxo-cis-dodec-5-enoyl-[acyl-carrier protein] + Acyl carrier protein + CO2  (cytosol)
   Genes: WP_045104885.1 or WP_045105008.1 or WP_045107006.1

50. 3-oxoacyl-[acyl-carrier-protein] reductase (n-C12:1) (3OAR121), EC 1.1.1.100
   3-oxo-cis-dodec-5-enoyl-[acyl-carrier protein] + H+ + NADPH → (R)-3-hydroxy-cis-dodec-5-enoyl-[acyl-carrier protein] + NADP+  (cytosol)
   Genes: WP_045106117.1 or WP_045106580.1 or WP_045106897.1 or WP_045107011.1

51. 3-hydroxyacyl-[acyl-carrier-protein] dehydratase (n-C12:1) (3HAD121), EC 4.2.1.61
   (R)-3-hydroxy-cis-dodec-5-enoyl-[acyl-carrier protein] → H2O + Trans-3-cis-5-dodecenoyl-[acyl-carrier protein]  (cytosol)
   Genes: WP_045105007.1 or WP_045105186.1

52. Enoyl-[acyl-carrier-protein] reductase (NADH) (n-C12:1) (EAR121x), EC 1.3.1.9
   H+ + NADH + Trans-3-cis-5-dodecenoyl-[acyl-carrier protein] → Cis-dodec-5-enoyl-[acyl-carrier protein] (n-C12:1) + NAD+  (cytosol)
   Genes: WP_045105276.1

53. 3-oxoacyl-[acyl-carrier-protein] synthase (n-C14:1) (3OAS141), EC 2.3.1.41
   Cis-dodec-5-enoyl-[acyl-carrier protein] (n-C12:1) + H+ + Malonyl-[acyl-carrier protein] → 3-oxo-cis-myristol-7-eoyl-[acyl-carrier protein] + Acyl carrier protein + CO2  (cytosol)
   Genes: WP_045104885.1 or WP_045105008.1 or WP_045107006.1

54. 3-oxoacyl-[acyl-carrier-protein] reductase (n-C14:1) (3OAR141), EC 1.1.1.100
   3-oxo-cis-myristol-7-eoyl-[acyl-carrier protein] + H+ + NADPH → (R)-3-hydroxy-cis-myristol-7-eoyl-[acyl-carrier protein] + NADP+  (cytosol)
   Genes: WP_045106117.1 or WP_045106580.1 or WP_045106897.1 or WP_045107011.1

55. 3-hydroxyacyl-[acyl-carrier-protein] dehydratase (n-C14:1) (3HAD141), EC 4.2.1.61
   (R)-3-hydroxy-cis-myristol-7-eoyl-[acyl-carrier protein] → H2O + Trans-3-cis-7-myristoleoyl-[acyl-carrier protein]  (cytosol)
   Genes: WP_045105007.1 or WP_045105186.1

56. Enoyl-[acyl-carrier-protein] reductase (NADH) (n-C14:1) (EAR141x), EC 1.3.1.9
   H+ + NADH + Trans-3-cis-7-myristoleoyl-[acyl-carrier protein] → NAD+ + Cis-tetradec-7-enoyl-[acyl-carrier protein] (n-C14:1)  (cytosol)
   Genes: WP_045105276.1

57. Enoyl-[acyl-carrier-protein] reductase (NADPH) (n-C14:1) (EAR141y), EC 1.3.1.10
   H+ + NADPH + Trans-3-cis-7-myristoleoyl-[acyl-carrier protein] → NADP+ + Cis-tetradec-7-enoyl-[acyl-carrier protein] (n-C14:1)  (cytosol)
   Genes: WP_045105276.1

58. Enoyl-[acyl-carrier-protein] reductase (NADPH) (n-C12:1) (EAR121y), EC 1.3.1.10
   H+ + NADPH + Trans-3-cis-5-dodecenoyl-[acyl-carrier protein] → Cis-dodec-5-enoyl-[acyl-carrier protein] (n-C12:1) + NADP+  (cytosol)
   Genes: WP_045105276.1

59. Enoyl-[acyl-carrier-protein] reductase (NADPH) (n-C8:0) (EAR80y), EC 2.3.1.86
   H+ + NADPH + Trans-Oct-2-enoyl-[acyl-carrier protein] → NADP+ + Octanoyl-ACP (n-C8:0ACP)  (cytosol)
   Genes: WP_045105276.1

60. Enoyl-[acyl-carrier-protein] reductase (NADPH) (n-C6:0) (EAR60y), EC 2.3.1.86
   H+ + NADPH + Trans-Hex-2-enoyl-[acyl-carrier protein] → Hexanoyl-ACP (n-C6:0ACP) + NADP+  (cytosol)
   Genes: WP_045105276.1

61. Enoyl-[acyl-carrier-protein] reductase (NADPH) (n-C4:0) (EAR40y), EC 2.3.1.86
   But-2-enoyl-[acyl-carrier protein] + H+ + NADPH → Butyryl-ACP (n-C4:0ACP) + NADP+  (cytosol)
   Genes: WP_045105276.1

62. D-alanine-D-alanine ligase (reversible) (ALAALAr), EC 6.3.2.4
   2 D-Alanine + ATP ⇌ ADP + D-Alanyl-D-alanine + H+ + Phosphate  (cytosol)
   Genes: WP_045106997.1

63. UDP-N-acetylmuramoyl-L-alanyl-D-glutamyl-meso-2,6-diaminopimeloyl-D-alanyl-D-alanine synthetase (UGMDDS), EC 6.3.2.10
   D-Alanyl-D-alanine + ATP + UDP-N-acetylmuramoyl-L-alanyl-D-gamma-glutamyl-meso-2,6-diaminopimelate → ADP + H+ + Phosphate + UDP-N-acetylmuramoyl-L-alanyl-D-glutamyl-meso-2,6-diaminopimeloyl-D-alanyl-D-alanine  (cytosol)
   Genes: WP_045107003.1

64. Phospho-N-acetylmuramoyl-pentapeptide-transferase (meso-2,6-diaminopimelate) (PAPPT3), EC 2.7.8.13
   Undecaprenyl phosphate + UDP-N-acetylmuramoyl-L-alanyl-D-glutamyl-meso-2,6-diaminopimeloyl-D-alanyl-D-alanine → Undecaprenyl-diphospho-N-acetylmuramoyl-L-alanyl-D-glutamyl-meso-2,6-diaminopimeloyl-D-alanyl-D-alanine + UMP  (cytosol)
   Genes: WP_045107002.1

65. UDP-N-acetylglucosamine-N-acetylmuramyl-(pentapeptide)pyrophosphoryl-undecaprenol N-acetylglucosamine transferase (UAGPT3), EC 2.4.1.227
   UDP-N-acetyl-D-glucosamine + Undecaprenyl-diphospho-N-acetylmuramoyl-L-alanyl-D-glutamyl-meso-2,6-diaminopimeloyl-D-alanyl-D-alanine → H+ + Undecaprenyl-diphospho-N-acetylmuramoyl-(N-acetylglucosamine)-L-ala-D-glu-meso-2,6-diaminopimeloyl-D-ala-D-ala + UDP  (cytosol)
   Genes: WP_045105688.1

66. Fatty-acid-CoA ligase (decanoate transport via vectoral Co-A coupling) (FACOAL100t2pp)
   ATP [cytosol] + CoA [cytosol] + Decanoate (n-C10:0) [periplasm] + H+ [periplasm] → AMP [cytosol] + Decanoyl-CoA (n-C10:0CoA) [cytosol] + H+ [cytosol] + Diphosphate [cytosol]
   Genes: WP_045105965.1

67. Fatty-acid-CoA ligase (dodecanoate transport via vectoral Co-A coupling) (FACOAL120t2pp)
   ATP [cytosol] + CoA [cytosol] + Dodecanoate (n-C12:0) [periplasm] + H+ [periplasm] → AMP [cytosol] + Dodecanoyl-CoA (n-C12:0CoA) [cytosol] + H+ [cytosol] + Diphosphate [cytosol]
   Genes: WP_045105965.1

68. Fatty-acid-CoA ligase (tetradecanoate transport via vectoral Co-A coupling) (FACOAL140t2pp)
   ATP [cytosol] + CoA [cytosol] + H+ [periplasm] + Tetradecanoate (n-C14:0) [periplasm] → AMP [cytosol] + H+ [cytosol] + Diphosphate [cytosol] + Tetradecanoyl-CoA (n-C14:0CoA) [cytosol]
   Genes: WP_045105965.1

69. Fatty-acid-CoA thioesterase (tetradecanoate) (FACOAE140), EC 3.1.2.2
   H2O + Tetradecanoyl-CoA (n-C14:0CoA) → CoA + H+ + Tetradecanoate (n-C14:0)  (cytosol)
   Genes: WP_045107148.1

70. Fatty-acid-CoA ligase (tetradecenoate transport via vectoral Co-A coupling) (FACOAL141t2pp)
   ATP [cytosol] + CoA [cytosol] + H+ [periplasm] + Tetradecenoate (n-C14:1) [periplasm] → AMP [cytosol] + H+ [cytosol] + Diphosphate [cytosol] + Tetradecenoyl-CoA (n-C14:1CoA) [cytosol]
   Genes: WP_045105965.1

71. Fatty-acid-CoA ligase (hexadecanoate transport via vectoral Co-A coupling) (FACOAL160t2pp)
   ATP [cytosol] + CoA [cytosol] + H+ [periplasm] + Hexadecanoate (n-C16:0) [periplasm] → AMP [cytosol] + H+ [cytosol] + Palmitoyl-CoA (n-C16:0CoA) [cytosol] + Diphosphate [cytosol]
   Genes: WP_045105965.1

72. Fatty-acid-CoA thioesterase (hexadecanoate) (FACOAE160), EC 3.1.2.22
   H2O + Palmitoyl-CoA (n-C16:0CoA) → CoA + H+ + Hexadecanoate (n-C16:0)  (cytosol)
   Genes: WP_045107148.1

73. Fatty-acid-CoA ligase (hexadecenoate transport via vectoral Co-A coupling) (FACOAL161t2pp)
   ATP [cytosol] + CoA [cytosol] + H+ [periplasm] + Hexadecenoate (n-C16:1) [periplasm] → AMP [cytosol] + H+ [cytosol] + Hexadecenoyl-CoA (n-C16:1CoA) [cytosol] + Diphosphate [cytosol]
   Genes: WP_045105965.1

74. Fatty-acid-CoA thioesterase (hexadecenoate) (FACOAE161)
   H2O + Hexadecenoyl-CoA (n-C16:1CoA) → CoA + H+ + Hexadecenoate (n-C16:1)  (cytosol)
   Genes: WP_045107148.1

75. Fatty-acid-CoA ligase (octadecanoate transport via vectoral Co-A coupling) (FACOAL180t2pp)
   ATP [cytosol] + CoA [cytosol] + H+ [periplasm] + Octadecanoate (n-C18:0) [periplasm] → AMP [cytosol] + H+ [cytosol] + Diphosphate [cytosol] + Stearoyl-CoA (n-C18:0CoA) [cytosol]
   Genes: WP_045105965.1

76. Fatty-acid-CoA ligase (octadecenoate transport via vectoral Co-A coupling) (FACOAL181t2pp)
   ATP [cytosol] + CoA [cytosol] + H+ [periplasm] + Octadecenoate (n-C18:1) [periplasm] → AMP [cytosol] + H+ [cytosol] + Octadecenoyl-CoA (n-C18:1CoA) [cytosol] + Diphosphate [cytosol]
   Genes: WP_045105965.1

77. Fatty-acid-CoA ligase (hexanoate transport via vectoral Co-A coupling) (FACOAL60t2pp)
   ATP [cytosol] + CoA [cytosol] + H+ [periplasm] + Hexanoate (n-C6:0) [periplasm] → AMP [cytosol] + H+ [cytosol] + Hexanoyl-CoA (n-C6:0CoA) [cytosol] + Diphosphate [cytosol]
   Genes: WP_045105965.1

78. Fatty-acid-CoA ligase (octanoate transport via vectoral Co-A coupling) (FACOAL80t2pp)
   ATP [cytosol] + CoA [cytosol] + H+ [periplasm] + Octanoate (n-C8:0) [periplasm] → AMP [cytosol] + H+ [cytosol] + Octanoyl-CoA (n-C8:0CoA) [cytosol] + Diphosphate [cytosol]
   Genes: WP_045105965.1

79. Fatty-acid-CoA thioesterase (octanoate) (FACOAE80)
   H2O + Octanoyl-CoA (n-C8:0CoA) → CoA + H+ + Octanoate (n-C8:0)  (cytosol)

80. Glucosamine-1-phosphate N-acetyltransferase (G1PACT), EC 2.3.1.157
   Acetyl-CoA + D-Glucosamine 1-phosphate → N-Acetyl-D-glucosamine 1-phosphate + CoA + H+  (cytosol)
   Genes: WP_045104856.1 or WP_045105630.1

81. UDP-N-acetylglucosamine diphosphorylase (UAGDP), EC 2.7.7.23
   N-Acetyl-D-glucosamine 1-phosphate + H+ + UTP → Diphosphate + UDP-N-acetyl-D-glucosamine  (cytosol)
   Genes: WP_045104856.1 or WP_045105630.1

82. UDP-N-acetylglucosamine 1-carboxyvinyltransferase (UAGCVT), EC 2.5.1.7
   Phosphoenolpyruvate + UDP-N-acetyl-D-glucosamine → Phosphate + UDP-N-acetyl-3-O-(1-carboxyvinyl)-D-glucosamine  (cytosol)
   Genes: WP_045106372.1

83. UDP-N-acetylenolpyruvoylglucosamine reductase (UAPGR), EC 1.3.1.98
   H+ + NADPH + UDP-N-acetyl-3-O-(1-carboxyvinyl)-D-glucosamine → NADP+ + UDP-N-acetylmuramate  (cytosol)
   Genes: WP_045106998.1

84. UDP-N-acetylmuramoyl-L-alanine synthetase (UAMAS), EC 6.3.2.8
   L-Alanine + ATP + UDP-N-acetylmuramate → ADP + H+ + Phosphate + UDP-N-acetylmuramoyl-L-alanine  (cytosol)
   Genes: WP_045106999.1

85. UDP-N-acetylmuramoyl-L-alanyl-D-glutamate synthetase (UAMAGS), EC 6.3.2.9
   ATP + D-Glutamate + UDP-N-acetylmuramoyl-L-alanine → ADP + H+ + Phosphate + UDP-N-acetylmuramoyl-L-alanyl-D-glutamate  (cytosol)
   Genes: WP_045107001.1

86. UDP-N-acetylmuramoyl-L-alanyl-D-glutamyl-meso-2,6-diaminopimelate synthetase (UAAGDS), EC 6.3.2.13
   Meso-2,6-Diaminoheptanedioate + ATP + UDP-N-acetylmuramoyl-L-alanyl-D-glutamate → ADP + H+ + Phosphate + UDP-N-acetylmuramoyl-L-alanyl-D-gamma-glutamyl-meso-2,6-diaminopimelate  (cytosol)
   Genes: WP_045106452.1

87. Alpha-D-glucose cytidylyltransferase (G1PCTYT), EC 2.7.7.33
   CTP + D-Glucose 1-phosphate + H+ ⇌ Diphosphate + CDP-glucose  (cytosol)

88. CDP glucose 4 6 dehydratase (CDPGLC46DH), EC 4.2.1.45
   CDP-glucose → H2O + CDP-4-dehydro-6-deoxy-D-glucose  (cytosol)

89. CDP 4 dehydro 6 deoxyglucose reductase (CDP4D6DGLCRx)
   H+ + NADH + CDP-4-dehydro-6-deoxy-D-glucose → H2O + NAD+ + CDP-4-dehydro-3-6-dideoxy-D-glucose  (cytosol)

90. CDP abequose synthase (CDPABEQS)
   H+ + NADH + CDP-4-dehydro-3-6-dideoxy-D-glucose → NAD+ + CDP-abequose  (cytosol)

91. Abequosyl transferase (UDCPAT)
   CDP-abequose + Undecaprenyl diphosphate galactose-rhamnose-mannose → CDP + H+ + Undecaprenyl diphosphate galactose-rhamnose-mannose-abequose  (cytosol)

92. O-antigen Acetyl-Transferase (OACT)
   Acetyl-CoA + Undecaprenyl diphosphate galactose-rhamnose-mannose-abequose → CoA + Undecaprenyl diphosphate galactose-rhamnose-mannose-abequose-acetyl  (cytosol)

93. Glucose-1-phosphate thymidylyltransferase (G1PTT), EC 2.7.7.24
   DTTP + D-Glucose 1-phosphate + H+ → DTDPglucose + Diphosphate  (cytosol)
   Genes: WP_045105663.1

94. DTDPglucose 4,6-dehydratase (TDPGDH), EC 4.2.1.46
   DTDPglucose → DTDP-4-dehydro-6-deoxy-D-glucose + H2O  (cytosol)
   Genes: WP_045105626.1 or WP_045105662.1

95. DTDP-4-dehydrorhamnose 3,5-epimerase (TDPDRE), EC 5.1.3.13
   DTDP-4-dehydro-6-deoxy-D-glucose → DTDP-4-dehydro-6-deoxy-L-mannose  (cytosol)

96. DTDP-4-dehydrorhamnose reductase (TDPDRR), EC 1.1.1.133
   DTDP-4-dehydro-6-deoxy-L-mannose + H+ + NADPH → DTDP-L-rhamnose + NADP+  (cytosol)
   Genes: WP_045105647.1

97. Rhamnosyl transferase (UDCPRT)
   DTDP-L-rhamnose + Undecaprenyl diphosphate galactose → DTDP + H+ + Undecaprenyl diphosphate galactose-rhamnose  (cytosol)

98. Mannosyl transferase (UDCPMT)
   GDP-D-mannose + Undecaprenyl diphosphate galactose-rhamnose → GDP + H+ + Undecaprenyl diphosphate galactose-rhamnose-mannose  (cytosol)

99. UTP-glucose-1-phosphate uridylyltransferase (irreversible) (GALUi), EC 2.7.7.9
   D-Glucose 1-phosphate + H+ + UTP → Diphosphate + UDPglucose  (cytosol)
   Genes: WP_045106442.1

100. UDPglucose 6-dehydrogenase (UDPGD), EC 1.1.1.22
   H2O + 2 NAD+ + UDPglucose → 3 H+ + 2 NADH + UDP-D-glucuronate  (cytosol)
   Genes: WP_045106443.1

101. Glutamine-fructose-6-phosphate transaminase (GF6PTA), EC 2.6.1.16
   D-Fructose 6-phosphate + L-Glutamine → D-Glucosamine 6-phosphate + L-Glutamate  (cytosol)
   Genes: WP_045107152.1

102. Phosphoglucosamine mutase (PGAMT), EC 5.4.2.10
   D-Glucosamine 1-phosphate ⇌ D-Glucosamine 6-phosphate  (cytosol)
   Genes: WP_045107081.1

103. Glutamate racemase (GLUR), EC 5.1.1.3
   D-Glutamate ⇌ L-Glutamate  (cytosol)
   Genes: WP_045105266.1

104. Myo-inositol 1-phosphatase (MI1PP), EC 3.1.3.25
   H2O + 1D-myo-Inositol 1-phosphate → Myo-Inositol + Phosphate  (cytosol)
   Genes: WP_045106464.1

105. Undecaprenyl-diphosphatase (UDCPDP)
   H2O + Undecaprenyl diphosphate → H+ + Phosphate + Undecaprenyl phosphate  (cytosol)

106. Undecaprenol-phosphate galactosephosphotransferase (UDCPGT)
   2 H+ + Undecaprenyl phosphate + UDPgalactose → UMP + Undecaprenyl diphosphate galactose  (cytosol)

107. GDP-mannose phyrophosphatase (GDPMNP), EC 3.6.1.21
   GDP-D-mannose + H2O → GMP + 2 H+ + D-Mannose 1-phosphate  (cytosol)

108. Mannose-1-phosphate guanylyltransferase (GDP) (MAN1PT2), EC 2.7.7.22
   GDP + H+ + D-Mannose 1-phosphate → GDP-D-mannose + Phosphate  (cytosol)
   Genes: WP_045104959.1 or WP_045105622.1

Genes: WP_045105007.1, WP_045105186.1, WP_045106117.1, WP_045106580.1, WP_045106897.1, WP_045107011.1, WP_045104885.1, WP_045105008.1, WP_045106115.1, WP_045107006.1, WP_045106997.1, WP_045105276.1, WP_045107148.1, WP_045105965.1, WP_045104856.1, WP_045105630.1, WP_045105663.1, WP_045106442.1, WP_045107152.1, WP_045105266.1, WP_045104959.1, WP_045105622.1, WP_045106464.1, WP_045107002.1, WP_045107081.1, WP_045105647.1, WP_045105626.1, WP_045105662.1, WP_045106452.1, WP_045106372.1, WP_045105688.1, WP_045107001.1, WP_045106999.1, WP_045106998.1, WP_045106443.1, WP_045107003.1